Oxidative phosphorylation in Columbina picui

Class: Energy metabolism. Proteins placed by automatic annotation (unreviewed entries).

Other members. Genes: Cox6a1 (COLPIC_R10990, A0A7K4RV43), Cox7b (COLPIC_R08279, A0A7K4RXH7), Cox7c (COLPIC_R11989, A0A7K4S329), Cox5a (COLPIC_R08820, A0A7K4SCI6), Cox4i1 (COLPIC_R05305, A0A7K4SDE7)
